Organism: Glycomyces harbinensis. Proteins placed by automatic annotation (unreviewed entries).

Sub-pathway: D-glyceraldehyde 3-phosphate and beta-D-fructose 6-phosphate from D-ribose 5-phosphate and D-xylulose 5-phosphate (non-oxidative stage)
Step 2 of 3: transaldolase (EC 2.2.1.2). Genes: tal (SAMN05216270_10672, A0A1G6WJ63)
  D-sedoheptulose 7-phosphate + D-glyceraldehyde 3-phosphate = D-erythrose 4-phosphate + beta-D-fructose 6-phosphate [RHEA:17053]

Sub-pathway: D-ribulose 5-phosphate from D-glucose 6-phosphate (oxidative stage)
Step 1 of 3: glucose-6-phosphate dehydrogenase (NADP(+)) (EC 1.1.1.49); glucose-6-phosphate dehydrogenase [NAD(P)(+)] (EC 1.1.1.363). Genes: zwf (SAMN05216270_10670, A0A1G6WKY6)
  D-glucose 6-phosphate + NADP(+) = 6-phospho-D-glucono-1,5-lactone + NADPH + H(+) [RHEA:15841]
Step 2 of 3: 6-phosphogluconolactonase (EC 3.1.1.31). Genes: pgl (SAMN05216270_10668, A0A1G6WJ55)
  6-phospho-D-glucono-1,5-lactone + H2O = 6-phospho-D-gluconate + H(+) [RHEA:12556]
Step 3 of 3: phosphogluconate dehydrogenase (NADP(+)-dependent, decarboxylating) (EC 1.1.1.44). Genes: SAMN05216270_105319 (A0A1G6W7B5)
  6-phospho-D-gluconate + NADP(+) = D-ribulose 5-phosphate + CO2 + NADPH [RHEA:10116]

Pathway: pentose phosphate pathway (carbohydrate degradation) in Glycomyces harbinensis.
